CDP-diacylglycerol biosynthesis in Microvirga lotononidis

Class: Phospholipid metabolism. Proteins placed by automatic annotation (unreviewed entries).

Sub-pathway: CDP-diacylglycerol from sn-glycerol 3-phosphate
Step 3 of 3: phosphatidate cytidylyltransferase (EC 2.7.7.41). Genes: MicloDRAFT_00021600 (I4Z0D6)
  a 1,2-diacyl-sn-glycero-3-phosphate + CTP + H(+) = a CDP-1,2-diacyl-sn-glycerol + diphosphate [RHEA:16229]
